Redox homeostasis > thiol-based redox regulation > thioredoxin reductase activities > ferredoxin-dependent thioredoxin reductase (FTR) complex > subunit beta
Punica granatum, MapMan bin assignment (PLAZA 5.0)

Identifier: 10.4.1.2.2
Parent bin: Redox homeostasis > thiol-based redox regulation > thioredoxin reductase activities > ferredoxin-dependent thioredoxin reductase (FTR) complex

Genes assigned to this bin (1):
- PGR083G2790
